MapMan bin: Protein translocation > nucleus
Species: Oryza sativa ssp. japonica
Database: MapMan bin assignment (PLAZA 5.0)
Identifier: 23.5
Parent bin: Protein translocation
Child terms with annotated genes: Protein translocation > nucleus > nucleocytoplasmic transport (63)

Protein translocation > nucleus > nucleocytoplasmic transport (63):
LOC4329353, Os03g0788300, LOC9271256, LOC4326570, LOC9266942, LOC9266752, LOC4341994, LOC4343696, LOC4325312, LOC4328655, LOC4345122, LOC4339487, LOC4335508, LOC4334849, LOC4325860, LOC9270745, LOC4332526, LOC4344328, LOC4325820, LOC4327779, LOC4342961, LOC4330862, LOC4338497, Os10g0154600, LOC4326488,
LOC4330343, LOC4327063, LOC4337853, Os02g0741500, LOC4351597, LOC4344355, LOC4344385, LOC4338508, LOC4338501, LOC4351405, LOC4351174, LOC4343885, LOC9270217, LOC4333453, LOC4332118, LOC4339683, LOC4326622, LOC4327117, LOC4326176, LOC4332834, LOC4331780, LOC107275253, LOC4336930, LOC4325429, LOC4346137,
LOC4348897, LOC4344798, LOC4340842, LOC4351012, LOC4337505, LOC4351598, LOC4339346, LOC4332513, LOC4324750, LOC4347873, LOC4349688, LOC4347240, LOC4324088
